Organism: Moraxella macacae 0408225. Proteins placed by automatic annotation (unreviewed entries).

Sub-pathway: 5-aminolevulinate from L-glutamyl-tRNA(Glu)
Step 1 of 2: glutamyl-tRNA reductase (EC 1.2.1.70). Genes: hemA (MOMA_01760, L2F9G1)
  (S)-4-amino-5-oxopentanoate + tRNA(Glu) + NADP(+) = L-glutamyl-tRNA(Glu) + NADPH + H(+) [RHEA:12344]
Step 2 of 2: glutamate-1-semialdehyde 2,1-aminomutase (EC 5.4.3.8). Genes: hemL (MOMA_05526, L2F511)
  (S)-4-amino-5-oxopentanoate = 5-aminolevulinate [RHEA:14265]

Sub-pathway: coproporphyrinogen-III from 5-aminolevulinate
Step 1 of 4: porphobilinogen synthase (EC 4.2.1.24). Genes: MOMA_05671 (L2F4R4)
  2 5-aminolevulinate = porphobilinogen + 2 H2O + H(+) [RHEA:24064]
Step 2 of 4: hydroxymethylbilane synthase (EC 2.5.1.61). Genes: hemC (MOMA_04210, L2FAX0)
  4 porphobilinogen + H2O = hydroxymethylbilane + 4 NH4(+) [RHEA:13185]
Step 3 of 4: uroporphyrinogen-III synthase (EC 4.2.1.75). Genes: MOMA_04215 (L2F959)
  hydroxymethylbilane = uroporphyrinogen III + H2O [RHEA:18965]
Step 4 of 4: uroporphyrinogen decarboxylase (EC 4.1.1.37). Genes: hemE (MOMA_08216, L2F6X3)
  uroporphyrinogen III + 4 H(+) = coproporphyrinogen III + 4 CO2 [RHEA:19865]

Sub-pathway: protoporphyrinogen-IX from coproporphyrinogen-III (AdoMet route)
Step 1 of 1: coproporphyrinogen dehydrogenase (EC 1.3.98.3). Genes: MOMA_01655 (L2F7Q3)
  coproporphyrinogen III + 2 S-adenosyl-L-methionine = protoporphyrinogen IX + 2 5'-deoxyadenosine + 2 L-methionine + 2 CO2 [RHEA:15425]

Sub-pathway: protoporphyrin-IX from protoporphyrinogen-IX
Step 1 of 1. Genes: MOMA_03635 (L2FAG9)
  protoporphyrinogen IX + 3 A = protoporphyrin IX + 3 AH2 [RHEA:62000]

Pathway: protoporphyrin-IX biosynthesis (porphyrin-containing compound metabolism) in Moraxella macacae 0408225.
